NAD(+) biosynthesis in Nocardioides currus

Class: Cofactor biosynthesis. Proteins placed by automatic annotation (unreviewed entries).

Sub-pathway: iminoaspartate from L-aspartate (oxidase route)
Step 1 of 1: L-aspartate oxidase (EC 1.4.3.16). Genes: C7S10_03140 (A0A2R7Z264)
  L-aspartate + O2 = iminosuccinate + H2O2 [RHEA:25876]

Sub-pathway: quinolinate from L-kynurenine
Step 2 of 3: kynureninase (EC 3.7.1.3). Genes: kynU (C7S10_05355, A0A2R7Z021)
  3-hydroxy-L-kynurenine + H2O = 3-hydroxyanthranilate + L-alanine + H(+) [RHEA:25143]
  L-kynurenine + H2O = anthranilate + L-alanine + H(+) [RHEA:16813]

Sub-pathway: quinolinate from iminoaspartate
Step 1 of 1: quinolinate synthase (EC 2.5.1.72). Genes: nadA (C7S10_12900, A0A2R7YW55)
  iminosuccinate + dihydroxyacetone phosphate = quinolinate + phosphate + 2 H2O + H(+) [RHEA:25888]

Sub-pathway: nicotinate D-ribonucleotide from quinolinate
Step 1 of 1: nicotinate-nucleotide diphosphorylase (carboxylating) (EC 2.4.2.19). Genes: C7S10_03135 (A0A2R7Z287)
  nicotinate beta-D-ribonucleotide + CO2 + diphosphate = quinolinate + 5-phospho-alpha-D-ribose 1-diphosphate + 2 H(+) [RHEA:12733]

Sub-pathway: deamido-NAD(+) from nicotinate D-ribonucleotide
Step 1 of 1: nicotinate-nucleotide adenylyltransferase (EC 2.7.7.18). Genes: nadD (C7S10_14710, A0A2R7YVN9)
  nicotinate beta-D-ribonucleotide + ATP + H(+) = deamido-NAD(+) + diphosphate [RHEA:22860]

Sub-pathway: NAD(+) from deamido-NAD(+) (L-Gln route)
Step 1 of 1: NAD(+) synthase (glutamine-hydrolyzing) (EC 6.3.5.1). Genes: nadE (C7S10_21370, A0A2R7YRH9)
  deamido-NAD(+) + L-glutamine + ATP + H2O = L-glutamate + AMP + diphosphate + NAD(+) + H(+) [RHEA:24384]
